# Photosynthesis > photophosphorylation > cytochrome b6/f complex

Organism: Carpinus fangiana
Source: MapMan bin assignment (PLAZA 5.0)

Photosynthesis > photophosphorylation > cytochrome b6/f complex > apocytochrome f component PetA (1):
- Cfa021575

Photosynthesis > photophosphorylation > cytochrome b6/f complex > Rieske iron-sulfur component PetC (1):
- Cfa020490

Photosynthesis > photophosphorylation > cytochrome b6/f complex > component PetM/VII (2):
- Cfa004944
- Cfa018482

Photosynthesis > photophosphorylation > cytochrome b6/f complex > assembly (9):
Cfa004232, Cfa007142, Cfa008281, Cfa008713, Cfa009080, Cfa010840, Cfa017515, Cfa019639, Cfa020505

Identifier: 1.1.2
Parent bin: Photosynthesis > photophosphorylation
Child terms with annotated genes: Photosynthesis > photophosphorylation > cytochrome b6/f complex > apocytochrome f component PetA (1); Photosynthesis > photophosphorylation > cytochrome b6/f complex > Rieske iron-sulfur component PetC (1); Photosynthesis > photophosphorylation > cytochrome b6/f complex > component PetM/VII (2); Photosynthesis > photophosphorylation > cytochrome b6/f complex > assembly (9)
